Ketone body metabolism

Organism: Canis familiaris
Source: Reactome R-CFA-74182; GO: obsolete ketone body metabolic process (GO:1902224)

Inferred computationally, by protein orthology, from the curated human pathway; names of forms and residue numbers follow that pathway's proteins.

PMID: 21479626

Part of: Metabolism of lipids
Sub-pathways:
- Synthesis of Ketone Bodies
- Ketone body catabolism

Members (sub-pathways included) (8): ACAT1, ACSS3, BDH1, BDH2, HMGCL, HMGCLL1, HMGCS2, OXCT1